Organism: Spirodela polyrhiza
Source: MapMan bin assignment (PLAZA 5.0)

Subunit TOP6A (1):
Spipo29G0019900

Subunit TOP6B (1):
Spipo5G0015900

MapMan bin: Cell cycle organisation > DNA replication > endoreduplication > somatic DNA topoisomerase VI complex
Identifier: 13.2.6.1
Parent bin: Cell cycle organisation > DNA replication > endoreduplication
Child terms with annotated genes: Cell cycle organisation > DNA replication > endoreduplication > somatic DNA topoisomerase VI complex > subunit TOP6A (1); Cell cycle organisation > DNA replication > endoreduplication > somatic DNA topoisomerase VI complex > subunit TOP6B (1)
